Corynebacterium glucuronolyticum DSM 44120

Carbohydrate-active enzymes of this genome, by CAZy family (locus or protein name [GenBank protein]).
Taxonomy ID: 1121361
Lineage: cellular organisms; Bacteria; Bacillati; Actinomycetota; Actinomycetes; Mycobacteriales; Corynebacteriaceae; Corynebacterium; Corynebacterium glucuronolyticum
Glycoside Hydrolases (GH) in 25 proteins; GlycosylTransferases (GT) in 31 proteins; Carbohydrate Esterases (CE) in 5 proteins; Carbohydrate-Binding Modules (CBM) in 3 proteins

GH1
  CGLUCO_02895 (BglH) [WKD62857.1]
GH2
  CGLUCO_10365 (UidA) [WKD64307.1]
GH3
  CGLUCO_01780 (BglX) [WKD62638.1]
  CGLUCO_12165 (NagZ) [WKD64648.1]
  CGLUCO_12565 (BglB) [WKD64726.1]
GH13
  CGLUCO_05340 (GlgE) [WKD63333.1]
  CGLUCO_09520 (TreS) [WKD64144.1]
  CGLUCO_08365 (TreY) [WKD63920.1]
GH25
  CGLUCO_08840 (MepM) [WKD64013.1]
  CGLUCO_01120 (AcM) [WKD62516.1]
GH32
  CGLUCO_04830 (Scrb2) [WKD63232.1]
  CGLUCO_00600 (Scrb1) [WKD62413.1]
GH33
  CGLUCO_05485 (NedA) [WKD63362.1]
GH76
  CGLUCO_11780 [WKD64572.1]
GH77
  CGLUCO_09490 (MalQ) [WKD64139.1]
GH183
  CGLUCO_05930 [WKD63443.1]
GHnc
  CGLUCO_04505 [WKD63170.1]
  CGLUCO_04100 [WKD63092.1]
  CGLUCO_08880 [WKD64021.1]
  CGLUCO_04400 (Rpf2) [WKD63150.1]
  CGLUCO_03910 [WKD63057.1]
  CGLUCO_04010 (RpfA) [WKD63074.1]
GT2
  CGLUCO_01170 (Glft1) [WKD62526.1]
  CGLUCO_06400 [WKD63533.1]
  CGLUCO_01815 (ArnC) [WKD62645.1]
  CGLUCO_03165 (WbbL) [WKD62911.1]
  CGLUCO_01820 (WbbD) [WKD62646.1]
  CGLUCO_10000 (EpsJ) [WKD64238.1]
  CGLUCO_12465 (Glft2) [WKD64708.1]
GT2+GT2
  CGLUCO_10080 (HyaD) (fragment) [WKD64254.1]
  CGLUCO_10075 (KfoC) [WKD64253.1]
GT4
  CGLUCO_00975 [WKD62487.1]
  CGLUCO_04835 (GlgA) [WKD63233.1]
  CGLUCO_07285 (PimA) [WKD63709.1]
  CGLUCO_01920 (Msha1) [WKD62666.1]
  CGLUCO_06235 (Mgta2) [WKD63501.1]
  CGLUCO_02165 (Mgta1) [WKD62715.1]
  CGLUCO_08645 (Pimb1) [WKD63974.1]
  CGLUCO_12210 (Msha3) (fragment) [WKD64657.1]
  CGLUCO_12200 (Msha2) (fragment) [WKD64655.1]
  CGLUCO_12250 (Pimb2) [WKD64665.1]
  CGLUCO_12225 (Msha4) (fragment) [WKD64660.1]
GT20
  CGLUCO_11080 (OtsA) [WKD64437.1]
GT28
  CGLUCO_08540 (MurG) [WKD63953.1]
GT39
  CGLUCO_04370 (PmT) [WKD63144.1]
GT51
  CGLUCO_01570 (PbpG) [WKD62597.1]
  CGLUCO_13090 (Pona1) [WKD64825.1]
GT53
  CGLUCO_01130 (EmbC) [WKD62518.1]
GT85
  CGLUCO_01135 (AftA) [WKD62519.1]
GT87
  CGLUCO_05550 [WKD63373.1]
GT89
  CGLUCO_12450 [WKD64705.1]
GT119
  CGLUCO_00765 (Ftsw1) [WKD62446.1]
  CGLUCO_08545 (Ftsw2) [WKD63954.1]
CE1
  CGLUCO_12445 (FbpC) [WKD64704.1]
  CGLUCO_12435 (FbpB) [WKD64702.1]
CE9
  CGLUCO_10285 (NagA) [WKD64294.1]
CE14
  CGLUCO_04550 (McA) [WKD63178.1]
  CGLUCO_04750 (MshB) (fragment) [WKD63216.1]
CBM48+GH13
  CGLUCO_08390 (TreZ) [WKD63925.1]
  CGLUCO_05335 (GlgB) [WKD63332.1]
  CGLUCO_08350 (GlgX) [WKD63917.1]